Organism: Carica papaya
Source: MapMan bin assignment (PLAZA 5.0)

Alpha-class (19):
Cpa.g.sc1.419 Cpa.g.sc1.46 Cpa.g.sc111.17 Cpa.g.sc119.14 Cpa.g.sc14.166 Cpa.g.sc14.96 Cpa.g.sc1470.1 Cpa.g.sc178.23 Cpa.g.sc19.63 Cpa.g.sc2.303 Cpa.g.sc26.280 Cpa.g.sc260.6 Cpa.g.sc29.39 Cpa.g.sc5.156 Cpa.g.sc51.87 Cpa.g.sc57.49 Cpa.g.sc80.51 Cpa.g.sc81.134 Cpa.g.sc976.1

Alpha-like-class (1):
Cpa.g.sc20.162

Beta-class (1):
Cpa.g.sc34.142

Beta-like-class (1):
Cpa.g.c34171

MapMan bin: Cell wall organisation > cell wall proteins > expansin activities
Identifier: 21.4.2
Parent bin: Cell wall organisation > cell wall proteins
Child terms with annotated genes: Cell wall organisation > cell wall proteins > expansin activities > alpha-class expansin (19); Cell wall organisation > cell wall proteins > expansin activities > alpha-like-class expansin (1); Cell wall organisation > cell wall proteins > expansin activities > beta-class expansin (1); Cell wall organisation > cell wall proteins > expansin activities > beta-like-class expansin (1)
